One carbon pool by folate in Polaromonas sp. JS666
Subsystem of KBase model GCF_000013865.1, a genome-scale metabolic model of Polaromonas sp. JS666. It holds 7 reactions and 6 genes.
The model file names no subsystems; reactions are grouped by the subsystem or pathway that their identifiers have in BiGG, VMH, KEGG or MetaCyc, so a group may be only a fragment of its pathway.

- NADP + 5-Methyltetrahydrofolate ⇌ NADPH + H+ + 5-10-Methylenetetrahydrofolate in the cytosol. 5-methyltetrahydrofolate:NADP+ oxidoreductase (EC 1.5.1.20), encoded by BPRO_RS20630. KEGG R01224.
- NADP + 5-10-Methylenetetrahydrofolate ⇌ NADPH + 5-10-Methenyltetrahydrofolate in the cytosol. 5,10-methylenetetrahydrofolate:NADP+ oxidoreductase (EC 1.5.1.5), encoded by BPRO_RS13290. KEGG R01220.
- H2O + 5-10-Methenyltetrahydrofolate ⇌ H+ + 10-Formyltetrahydrofolate in the cytosol. 5,10-Methenyltetrahydrofolate 5-hydrolase(decyclizing) (EC 3.5.4.9), encoded by BPRO_RS13290. KEGG R01655.
- NAD + 5-Methyltetrahydrofolate ⇌ NADH + H+ + 5-10-Methylenetetrahydrofolate in the cytosol. 5-methyltetrahydrofolate:NAD+ oxidoreductase (EC 1.5.1.20), encoded by BPRO_RS20630. KEGG R07168.
- ATP + 5-Formyltetrahydrofolate → ADP + Phosphate + 5-10-Methenyltetrahydrofolate in the cytosol. 5-Formyltetrahydrofolate cyclo-ligase (ADP-forming) (EC 6.3.3.2), encoded by BPRO_RS03210. KEGG R02301.
- NADP + Tetrahydrofolate ⇌ NADPH + H+ + Dihydrofolate in the cytosol. 5,6,7,8-Tetrahydrofolate:NADP+ oxidoreductase (EC 1.5.1.3), encoded by BPRO_RS20415 or (BPRO_RS09070 and BPRO_RS01435). KEGG R00939.
- NADP + Dihydrofolate ⇌ NADPH + H+ + Folate in the cytosol. Dihydrofolate:NADP+ oxidoreductase (EC 1.5.1.3), encoded by BPRO_RS20415 or (BPRO_RS09070 and BPRO_RS01435). KEGG R02236.

Genes: BPRO_RS20630, BPRO_RS13290, BPRO_RS03210, BPRO_RS20415, BPRO_RS09070, BPRO_RS01435